LGR4: predicted functional interactions
Reactome functional interaction network. Organism: Homo sapiens.

- LGR4 has a predicted functional interaction (classifier score) with GPR21 (0.91).